NECTIN2
Organism: Sus scrofa

Ligands in cell-cell communication lists:
1. PVRIG: listed by ConnectomeDB2025; inferred from the human pair; PMID 30659054